NAD(+) biosynthesis in Jeotgalibaca arthritidis

Class: Cofactor biosynthesis. Proteins placed by automatic annotation (unreviewed entries).

Sub-pathway: iminoaspartate from L-aspartate (dehydrogenase route)
Step 1 of 1: aspartate dehydrogenase (EC 1.4.1.21). Genes: nadX (G7057_07650, A0A6G7KAM5)
  L-aspartate + NADP(+) + H2O = oxaloacetate + NH4(+) + NADPH + H(+) [RHEA:11784]
  L-aspartate + NAD(+) + H2O = oxaloacetate + NH4(+) + NADH + H(+) [RHEA:11788]

Sub-pathway: nicotinate D-ribonucleotide from nicotinate
Step 1 of 1: nicotinate phosphoribosyltransferase (EC 6.3.4.21). Genes: G7057_07000 (A0A6G7KAB5)
  5-phospho-alpha-D-ribose 1-diphosphate + nicotinate + ATP + H2O = nicotinate beta-D-ribonucleotide + ADP + phosphate + diphosphate [RHEA:36163]

Sub-pathway: deamido-NAD(+) from nicotinate D-ribonucleotide
Step 1 of 1: nicotinate-nucleotide adenylyltransferase (EC 2.7.7.18). Genes: nadD (G7057_09105, A0A6G7KBC4)
  nicotinate beta-D-ribonucleotide + ATP + H(+) = deamido-NAD(+) + diphosphate [RHEA:22860]

Sub-pathway: NAD(+) from deamido-NAD(+) (ammonia route)
Step 1 of 1: NAD(+) synthase (EC 6.3.1.5). Genes: nadE (G7057_07005, A0A6G7KAA8)
  deamido-NAD(+) + NH4(+) + ATP = AMP + diphosphate + NAD(+) + H(+) [RHEA:21188]
